EMBL GEMs Mucilaginibacter pineti 47C3B: Alanine and Aspartate Metabolism
Organism: Mucilaginibacter pineti 47C3B
7 reactions and 10 genes.
The model file names no subsystems; reactions are grouped by the subsystem or pathway that their identifiers have in BiGG, VMH, KEGG or MetaCyc, so a group may be only a fragment of its pathway.

reaction | equation | compartment | EC | gene rule | PMID
ALAR: Alanine racemase | L-Alanine <-> D-Alanine | cytosol | 5.1.1.1 | WP_091146823.1 | -
DAAD: D-Amino acid dehydrogenase | D-Alanine + Flavin adenine dinucleotide oxidized + H2O -> Flavin adenine dinucleotide reduced + Ammonium + Pyruvate | cytosol | 1.4.99.1 | WP_091146177.1 | -
ALATA_L: L-alanine transaminase | 2-Oxoglutarate + L-Alanine <-> L-Glutamate + Pyruvate | cytosol | 2.6.1.2 | WP_091144362.1 | -
ASPTA: Aspartate transaminase | 2-Oxoglutarate + L-Aspartate <-> L-Glutamate + Oxaloacetate | cytosol | 2.6.1.1 | WP_091144362.1 or WP_091147881.1 or WP_091153027.1 or WP_091157635.1 | -
ASNNpp: L-asparaginase | L-Asparagine + H2O -> L-Aspartate + Ammonium | periplasm | 3.5.1.38 | WP_091156072.1 | -
ASNN: L-asparaginase | L-Asparagine + H2O -> L-Aspartate + Ammonium | cytosol | 3.5.1.38 | WP_091146884.1 or WP_091149327.1 or WP_091156072.1 | -
ASNS1: Asparagine synthase (glutamine-hydrolysing) | L-Aspartate + ATP + L-Glutamine + H2O -> AMP + L-Asparagine + L-Glutamate + H+ + Diphosphate | cytosol | 6.3.5.4 | WP_091146604.1 | -

Genes: WP_091146823.1, WP_091144362.1, WP_091146884.1, WP_091149327.1, WP_091156072.1, WP_091146604.1, WP_091147881.1, WP_091153027.1, WP_091157635.1, WP_091146177.1